Organism: Saccharum spontaneum
Source: MapMan bin assignment (PLAZA 5.0)

Genes assigned to this bin (4):
Sspon.06G0027830-1B, Sspon.06G0027830-2C, Sspon.06G0027830-3D, Sspon.06G0036110-1D

MapMan bin: Photosynthesis > calvin cycle > ribulose-1,5-bisphosphat carboxylase/oxygenase (RuBisCo) activity > RuBisCo regulation > ATP-dependent activase (RCA)
Identifier: 1.2.1.3.2
Parent bin: Photosynthesis > calvin cycle > ribulose-1,5-bisphosphat carboxylase/oxygenase (RuBisCo) activity > RuBisCo regulation
